Myo-inositol degradation into D-glucuronate in Drosophila erecta

Class: Polyol metabolism. Proteins placed by automatic annotation (unreviewed entries).

Sub-pathway: D-glucuronate from myo-inositol
Step 1 of 1: inositol oxygenase (EC 1.13.99.1). Genes: Dere\GG15566 (Dere_GG15566, B3NH78)
  myo-inositol + O2 = D-glucuronate + H2O + H(+) [RHEA:23696]
